Pyridoxal 5'-phosphate salvage in Laticauda laticaudata

Class: Cofactor metabolism. Proteins placed by automatic annotation (unreviewed entries).

Sub-pathway: pyridoxal 5'-phosphate from pyridoxal
Step 1 of 1: pyridoxal kinase (EC 2.7.1.35). Genes: PDXK (A0A8C5SFS0)
  pyridoxal + ATP = pyridoxal 5'-phosphate + ADP + H(+) [RHEA:10224]
  pyridoxine + ATP = pyridoxine 5'-phosphate + ADP + H(+) [RHEA:25108]
  pyridoxamine + ATP = pyridoxamine 5'-phosphate + ADP + H(+) [RHEA:25104]

Sub-pathway: pyridoxal 5'-phosphate from pyridoxine 5'-phosphate
Step 1 of 1: pyridoxal 5'-phosphate synthase (EC 1.4.3.5). Genes: PNPO (A0A8C5SZ21)
  pyridoxine 5'-phosphate + O2 = pyridoxal 5'-phosphate + H2O2 [RHEA:15149]
  pyridoxamine 5'-phosphate + O2 + H2O = pyridoxal 5'-phosphate + H2O2 + NH4(+) [RHEA:15817]
